Butanoate metabolism in unclassified Lachnoclostridium (metagenomic species pangenome msp_1236)
Subsystem of Gut microbiome atlas model msp_1236, a genome-scale metabolic model of unclassified Lachnoclostridium (metagenomic species pangenome msp_1236). It holds 6 reactions.
The model file names no subsystems; reactions are grouped by the subsystem or pathway that their identifiers have in BiGG, VMH, KEGG or MetaCyc, so a group may be only a fragment of its pathway.

1. butyraldehyde:NAD+ oxidoreductase (CoA-acetylating), EC 1.2.1.10, 1.2.1.57
   NAD + CoA + Butanal => NADH + H+ + Butyryl-CoA  (cytosol)

2. 4-Hydroxybutanoate:NAD+ oxidoreductase, EC 1.1.1.61
   NADH + H+ + 4-Oxobutanoate => NAD + 4-Hydroxybutanoate  (cytosol)

3. acetyl-CoA: 4-hydroxybutanoate CoA transferase, EC 2.8.3.-
   Acetyl-CoA + 4-Hydroxybutanoate <=> Acetate + 4-Hydroxybutyryl-CoA  (cytosol)

4. 4-hydroxybutyryl-CoA dehydratase, EC 4.2.1.120
   4-Hydroxybutyryl-CoA <=> H2O + 3-Butenoyl-CoA  (cytosol)

5. Vinylacetyl-CoA delta3-delta2-isomerase, EC 5.3.3.3
   3-Butenoyl-CoA <=> Crotonyl-CoA  (cytosol)

6. Acetoin:NAD+ oxidoreductase, EC 1.1.1.5, 1.1.1.4
   NADH + H+ + DTYL => NAD + ACTN  (cytosol)